L-leucine biosynthesis in Sphingobacterium nematocida

Class: Amino-acid biosynthesis. Proteins placed by automatic annotation (unreviewed entries).

Sub-pathway: L-leucine from 3-methyl-2-oxobutanoate
Step 2 of 4: 3-isopropylmalate dehydratase (EC 4.2.1.33). Genes: leuC (SAMN05660841_02388, A0A1T5E738), leuD (SAMN05660841_02386, A0A1T5E7B1)
  (2R,3S)-3-isopropylmalate = (2S)-2-isopropylmalate [RHEA:32287]
Step 3 of 4: 3-isopropylmalate dehydrogenase (EC 1.1.1.85). Genes: leuB (SAMN05660841_02384, A0A1T5E772)
  (2R,3S)-3-isopropylmalate + NAD(+) = 4-methyl-2-oxopentanoate + CO2 + NADH [RHEA:32271]
Step 4 of 4: branched-chain-amino-acid transaminase (EC 2.6.1.42). Genes: SAMN05660841_00544 (A0A1T5BC98)
  L-isoleucine + 2-oxoglutarate = (S)-3-methyl-2-oxopentanoate + L-glutamate [RHEA:24801]
  L-leucine + 2-oxoglutarate = 4-methyl-2-oxopentanoate + L-glutamate [RHEA:18321]
  L-valine + 2-oxoglutarate = 3-methyl-2-oxobutanoate + L-glutamate [RHEA:24813]
Step 4 of 4: branched-chain-amino-acid transaminase (EC 2.6.1.42). Genes: ilvE (SAMN05660841_02394, A0A1T5E782)
  L-isoleucine + 2-oxoglutarate = (S)-3-methyl-2-oxopentanoate + L-glutamate [RHEA:24801]
  L-valine + 2-oxoglutarate = 3-methyl-2-oxobutanoate + L-glutamate [RHEA:24813]
  L-leucine + 2-oxoglutarate = 4-methyl-2-oxopentanoate + L-glutamate [RHEA:18321]
